Pyruvate metabolism in Shewanella sp. (strain ANA-3)
Subsystem of Path2Models BMID000000141152, a genome-scale metabolic model of Shewanella sp. (strain ANA-3). It holds 40 reactions and 70 genes.
The model assigns no subsystems; reactions are grouped by the KEGG pathway of their KEGG reaction, so a group may be only a fragment of its pathway. Arrows are two-way because the pipeline did not curate directions.

- CoA + acetoacetyl-CoA(4-) <=> 2 acetyl-CoA(4-) in the intracellular. Acetyl-CoA:acetyl-CoA C-acetyltransferase (EC 2.3.1.16, 2.3.1.9), encoded by Shewana3_2771.
- dihydrolipoylprotein + acetyl-CoA(4-) <=> CoA + [Dihydrolipoyllysine-residue acetyltransferase] S-acetyldihydrolipoyllysine in the intracellular. acetyl-CoA:enzyme N6-(dihydrolipoyl)lysine S-acetyltransferase (EC 2.3.1.12), encoded by Shewana3_0427 or Shewana3_0426 or Shewana3_0428.
- H(+) + [Dihydrolipoyllysine-residue acetyltransferase] S-acetyldihydrolipoyllysine + Thiamine diphosphate <=> 2-Hydroxyethyl-ThPP + Enzyme N6-(lipoyl)lysine in the intracellular. R03270 (EC 1.2.4.1), encoded by Shewana3_0426 or Shewana3_0427 or Shewana3_0428.
- H(+) + H(+) + pyruvate + Thiamine diphosphate <=> CO(2) + 2-Hydroxyethyl-ThPP in the intracellular. pyruvate:thiamin diphosphate acetaldehydetransferase (decarboxylating) (EC 1.2.4.1, 2.2.1.6, 4.1.1.1), encoded by Shewana3_0426 or Shewana3_0356 or Shewana3_0357 or Shewana3_2269 or Shewana3_2270 or Shewana3_0427 or Shewana3_0428 or MetaCyc_GJ9K_447_MONOMER.
- CO(2) + ADP + phosphoenolpyruvate <=> ATP + oxaloacetate in the intracellular. ATP:oxaloacetate carboxy-lyase (transphosphorylating;phosphoenolpyruvate-forming) (EC 4.1.1.49), encoded by Shewana3_0147 or Shewana3_3906 or MetaCyc_GJ9K_152_MONOMER or MetaCyc_GJ9K_4125_MONOMER.
- H(+) + NADH(2-) + oxaloacetate <=> NAD(+) + (S)-malate in the intracellular. (S)-malate:NAD+ oxidoreductase (EC 1.1.1.299, 1.1.1.37, 1.1.1.38), encoded by Shewana3_3509 or MetaCyc_GJ9K_3623_MONOMER.
- H2O + fumarate(2-) <=> (S)-malate in the intracellular. (S)-malate hydro-lyase (fumarate-forming) (EC 4.2.1.2), encoded by Shewana3_2302 or MetaCyc_GJ9K_2395_MONOMER.
- NAD(+) + (S)-malate <=> NADH(2-) + CO(2) + pyruvate in the intracellular. (S)-malate:NAD+ oxidoreductase (decarboxylating) (EC 1.1.1.38, 1.1.1.39, 1.1.1.40, 4.1.1.3), encoded by Shewana3_0750 or MetaCyc_GJ9K_776_MONOMER.
- H(+) + oxaloacetate + phosphate <=> CO(2) + H2O + phosphoenolpyruvate in the intracellular. phosphate:oxaloacetate carboxy-lyase (adding phosphate;phosphoenolpyruvate-forming) (EC 4.1.1.31), encoded by Shewana3_3906 or Shewana3_0147.
- H(+) + oxaloacetate <=> CO(2) + pyruvate in the intracellular. oxaloacetate carboxy-lyase (pyruvate-forming) (EC 1.1.1.38, 1.1.1.40, 4.1.1.-, 4.1.1.3), encoded by Shewana3_3164 or Shewana3_3165 or Shewana3_3166 or MetaCyc_GJ9K_3273_MONOMER.
- H(+) + CO(2) + reduced ferredoxin + acetyl-CoA(4-) <=> CoA + oxidized ferredoxin + pyruvate in the intracellular. pyruvate:ferredoxin 2-oxidoreductase (CoA-acetylating) (EC 1.2.7.-, 1.2.7.1), encoded by Shewana3_0426 or Shewana3_0427 or Shewana3_0428 or Shewana3_1555.
- pyruvate + ATP <=> H(+) + ADP + phosphoenolpyruvate in the intracellular. ATP:pyruvate 2-O-phosphotransferase (EC 2.7.1.40), encoded by Shewana3_2153 or Shewana3_2272 or Shewana3_1736 or MetaCyc_GJ9K_2238_MONOMER.
- H2O + pyruvate + ATP <=> 2 H(+) + AMP + phosphoenolpyruvate + phosphate in the intracellular. ATP:pyruvate,water phosphotransferase (EC 2.7.9.2), encoded by Shewana3_1736 or Shewana3_2153 or MetaCyc_GJ9K_1814_MONOMER.
- pyruvate + ribonucleoside triphosphate <=> ribonucleoside diphosphate + phosphoenolpyruvate in the intracellular. NTP:pyruvate O2-phosphotransferase (EC 2.7.1.40), encoded by Shewana3_2153 or Shewana3_1736.
- H(+) + oxaloacetate + GTP <=> CO(2) + GDP(2-) + phosphoenolpyruvate in the intracellular. GTP:oxaloacetate carboxy-lyase (adding GTP;phosphoenolpyruvate-forming) (EC 4.1.1.32), encoded by Shewana3_0147 or Shewana3_3906.
- H(+) + CO(2) + phosphoenolpyruvate + IDP <=> ITP(3-) + oxaloacetate in the intracellular. ITP:oxaloacetate carboxy-lyase (adding ITP; phosphoenolpyruvate-forming) (EC 4.1.1.32, 4.1.1.49), encoded by Shewana3_0147 or Shewana3_3906.
- pyruvate + ATP + bicarbonate <=> H(+) + oxaloacetate + ADP + phosphate in the intracellular. Pyruvate:carbon-dioxide ligase (ADP-forming) (EC 6.4.1.1), encoded by Shewana3_3164 or Shewana3_3165 or Shewana3_3166.
- H(+) + oxaloacetate + NADPH <=> NADP(+) + (S)-malate in the intracellular. (S)-malate:NADP+ oxidoreductase (EC 1.1.1.299, 1.1.1.82), encoded by Shewana3_3509 or MetaCyc_GJ9K_776_MONOMER.
- H2O + acetyl-CoA(4-) + glyoxylate <=> H(+) + CoA + (S)-malate in the intracellular. acetyl-CoA:glyoxylate C-acetyltransferase (thioester-hydrolysing, carboxymethyl-forming) (EC 2.3.3.9, 4.1.3.2), encoded by Shewana3_2943 or Shewana3_4060 or MetaCyc_GJ9K_3049_MONOMER or MetaCyc_GJ9K_4187_MONOMER.
- CO(2) + pyruvate + NADPH <=> NADP(+) + (S)-malate in the intracellular. (S)-Malate:NADP+ oxidoreductase(oxaloacetate-decarboxylating) (EC 1.1.1.38, 1.1.1.39, 1.1.1.40, 4.1.1.3), encoded by MetaCyc_GJ9K_776_MONOMER.
- H2O + NADP(+) + acetaldehyde <=> 2 H(+) + acetate + NADPH in the intracellular. Acetaldehyde:NADP+ oxidoreductase (EC 1.2.1.3, 1.2.1.4, 1.2.1.5), encoded by Shewana3_0250.
- H2O + acetaldehyde + NAD(+) <=> 2 H(+) + NADH(2-) + acetate in the intracellular. Acetaldehyde:NAD+ oxidoreductase (EC 1.17.1.4, 1.2.1.18, 1.2.1.19, 1.2.1.21, 1.2.1.22, 1.2.1.24, 1.2.1.28, 1.2.1.3, 1.2.1.31, 1.2.1.32, 1.2.1.36, 1.2.1.39, 1.2.1.41, 1.2.1.46, 1.2.1.47, 1.2.1.48, 1.2.1.5, 1.2.1.69, 1.2.1.8, 1.5.1.12), encoded by Shewana3_0250 or MetaCyc_GJ9K_267_MONOMER or MetaCyc_GJ9K_3365_MONOMER.
- acetyl phosphate(2-) + ADP <=> acetate + ATP in the intracellular. ATP:acetate phosphotransferase (EC 2.7.2.1, 2.7.2.15), encoded by Shewana3_1552 or MetaCyc_GJ9K_1616_MONOMER or MetaCyc_GJ9K_2752_MONOMER.
- H(+) + acetate + ATP <=> diphosphate(3-) + acetyl AMP in the intracellular. ATP:acetate adenylyltransferase (EC 6.2.1.1), encoded by Shewana3_2523.
- H(+) + AMP + acetyl-CoA(4-) <=> CoA + acetyl AMP in the intracellular. acetyl adenylate:CoA acetyltransferase (EC 6.2.1.1), encoded by Shewana3_2523.
- acetyl phosphate(2-) + phosphate <=> diphosphate(3-) + acetate in the intracellular. diphosphate:acetate phosphotransferase (EC 2.7.2.12), encoded by Shewana3_1552.
- H2O + acetyl phosphate(2-) <=> H(+) + acetate + phosphate in the intracellular. Acetyl phosphate phosphohydrolase (EC 3.6.1.7), encoded by Shewana3_2291.
- CoA + acetate + ATP <=> acetyl-CoA(4-) + ADP + phosphate in the intracellular. Acetate:CoA ligase (ADP-forming) (EC 6.2.1.13), encoded by Shewana3_2523.
- H2O + acetyl-CoA(4-) + 3-methyl-2-oxobutanoate <=> H(+) + CoA + (2S)-2-isopropylmalate(2-) in the intracellular. acetyl-CoA:3-methyl-2-oxobutanoate C-acetyltransferase (thioester-hydrolysing, carboxymethyl-forming) (EC 2.3.3.13, 4.1.3.12), encoded by Shewana3_3761 or MetaCyc_GJ9K_3884_MONOMER.
- H(+) + NADH(2-) + acetyl-CoA(4-) <=> CoA + acetaldehyde + NAD(+) in the intracellular. acetaldehyde:NAD+ oxidoreductase (CoA-acetylating) (EC 1.2.1.10), encoded by Shewana3_1788 or MetaCyc_GJ9K_267_MONOMER or MetaCyc_GJ9K_3365_MONOMER.
- H(+) + NADH(2-) + Enzyme N6-(lipoyl)lysine <=> dihydrolipoylprotein + NAD(+) in the intracellular. enzyme N6-(dihydrolipoyl)lysine:NAD+ oxidoreductase (EC 1.8.1.4), encoded by Shewana3_0428 or Shewana3_1710 or Shewana3_1711 or Shewana3_2129 or Shewana3_2130 or Shewana3_2131 or Shewana3_0426 or Shewana3_0427.
- H(+) + NADH(2-) + pyruvate <=> (R)-lactate + NAD(+) in the intracellular. (R)-Lactate:NAD+ oxidoreductase (EC 1.1.1.28), encoded by Shewana3_3319 or MetaCyc_GJ9K_3433_MONOMER.
- H(+) + (R)-lactate + glutathione <=> (R)-S-lactoylglutathionate(1-) + H2O in the intracellular. (R)-S-Lactoylglutathione hydrolase (EC 3.1.2.6), encoded by Shewana3_2369 or MetaCyc_GJ9K_1917_MONOMER.
- methylglyoxal + glutathione <=> (R)-S-lactoylglutathionate(1-) in the intracellular. (R)-S-Lactoylglutathione methylglyoxal-lyase (isomerizing) (EC 4.4.1.5), encoded by Shewana3_2232 or MetaCyc_GJ9K_2325_MONOMER.
- H(+) + NADH(2-) + pyruvate <=> (S)-lactate + NAD(+) in the intracellular. (S)-Lactate:NAD+ oxidoreductase (EC 1.1.1.27), encoded by MetaCyc_GJ9K_3623_MONOMER.
- CoA + acetyl phosphate(2-) <=> acetyl-CoA(4-) + phosphate in the intracellular. acetyl-CoA:phosphate acetyltransferase (EC 2.3.1.8), encoded by Shewana3_1551 or MetaCyc_GJ9K_1615_MONOMER.
- CoA + pyruvate <=> acetyl-CoA(4-) + formate in the intracellular. Acetyl-CoA:formate C-acetyltransferase (EC 1.97.1.4, 2.3.1.54), encoded by Shewana3_1555 or Shewana3_0426 or Shewana3_0427 or Shewana3_0428 or MetaCyc_GJ9K_1619_MONOMER.
- H(+) + malonyl-CoA(5-) + ADP + phosphate <=> acetyl-CoA(4-) + ATP + bicarbonate in the intracellular. Acetyl-CoA:carbon-dioxide ligase (ADP-forming) (EC 6.4.1.2), encoded by Shewana3_0510.
- H2O + acetyl-CoA(4-) <=> H(+) + CoA + acetate in the intracellular. Acetyl-CoA hydrolase (EC 3.1.2.1), encoded by MetaCyc_GJ9K_2852_MONOMER.
- succinate(2-) + Ubiquinone <=> Ubiquinol + fumarate(2-) in the intracellular. Succinate:ubiquinone oxidoreductase (EC 1.3.5.1), encoded by Shewana3_0401 or Shewana3_0402 or Shewana3_0403 or Shewana3_0404 or Shewana3_1706 or Shewana3_1707 or Shewana3_1708 or Shewana3_1709 or Shewana3_3318 or Shewana3_4004.